Organism: Oryza punctata
Source: OpunctataCyc enzyme list, placed on PMN pathways by enzyme name (computationally predicted pathway/genome database)

Reaction steps:
1. an acyl-CoA + sn-glycerol 3-phosphate => a 2-lysophosphatidate + coenzyme A (EC 2.3.1.15)
   enzyme: acyl-CoA:sn-glycerol-3-phosphate 1-O-acyltransferase, encoded by OPUNC01G36540, OPUNC10G08510, OPUNC02G12970, OPUNC02G13550, OPUNC10G16760, OPUNC10G18120, OPUNC11G19270, OPUNC03G04670, OPUNC03G23650, OPUNC12G14320, OPUNC03G30490, OPUNC03G37090, OPUNC05G08680, OPUNC05G16270, OPUNC05G16710, OPUNC01G02470, OPUNC01G09440, OPUNC01G12290, OPUNC01G13510, OPUNC01G13520, OPUNC07G15830, OPUNC01G23730
2. an acyl-CoA + a 2-lysophosphatidate => a phosphatidate + coenzyme A (EC 2.3.1.51)
   enzyme: acyl-CoA:1-acyl-sn-glycerol-3-phosphate 2-O-acyltransferase, encoded by OPUNC01G32220, OPUNC09G15130, OPUNC10G13010, OPUNC11G17290, OPUNC03G23910, OPUNC04G23500, OPUNC05G19530
3. H2O + a phosphatidate => phosphate + a 1,2-diacyl-sn-glycerol (EC 3.1.3.4)
   enzyme: phosphatidate phosphatase, encoded by OPUNC08G11030, OPUNC09G04340, OPUNC02G24460, OPUNC02G26980, OPUNC11G16360, OPUNC03G12890, OPUNC03G35090, OPUNC05G17080, OPUNC01G02180, OPUNC05G22380, OPUNC01G25610, OPUNC01G27270
   follows step 4
4. CTP + a 1,2-diacyl-sn-glycerol => CDP + a phosphatidate + H+ (EC 2.7.1.174)
   no enzyme is linked to this step in the database
5. 2 1,2-diacyl-sn-glycerol <=> a triacyl-sn-glycerol + a 2-acylglycerol (EC 2.3.1)
   no enzyme is linked to this step in the database
   follows step 3
6. a phosphatidylcholine + a 1,2-diacyl-sn-glycerol => a triacyl-sn-glycerol + a 2-lysophosphatidylcholine (EC 2.3.1.158)
   enzyme: Phospholipid:diacylglycerol acyltransferase, encoded by OPUNC09G10500, OPUNC02G34200
   follows step 3
7. a 1,2-diacyl-sn-glycerol + an acyl-CoA => a triacyl-sn-glycerol + coenzyme A (EC 2.3.1.20)
   enzyme: acyl-CoA:diacylglycerol acyltransferase, encoded by OPUNC01G31400, OPUNC09G14360, OPUNC02G27600, OPUNC05G02410, OPUNC05G05780, OPUNC05G22830, OPUNC06G12380, OPUNC06G16940, OPUNC01G26570
   follows step 3

Genes (52): OPUNC01G36540, OPUNC10G08510, OPUNC02G12970, OPUNC02G13550, OPUNC10G16760, OPUNC10G18120, OPUNC11G19270, OPUNC03G04670, OPUNC03G23650, OPUNC12G14320, OPUNC03G30490, OPUNC03G37090, OPUNC05G08680, OPUNC05G16270, OPUNC05G16710, OPUNC01G02470, OPUNC01G09440, OPUNC01G12290, OPUNC01G13510, OPUNC01G13520, OPUNC07G15830, OPUNC01G23730, OPUNC01G32220, OPUNC09G15130, OPUNC10G13010, OPUNC11G17290, OPUNC03G23910, OPUNC04G23500, OPUNC05G19530, OPUNC08G11030, OPUNC09G04340, OPUNC02G24460, OPUNC02G26980, OPUNC11G16360, OPUNC03G12890, OPUNC03G35090, OPUNC05G17080, OPUNC01G02180, OPUNC05G22380, OPUNC01G25610, OPUNC01G27270, OPUNC09G10500, OPUNC02G34200, OPUNC01G31400, OPUNC09G14360, OPUNC02G27600, OPUNC05G02410, OPUNC05G05780, OPUNC05G22830, OPUNC06G12380, OPUNC06G16940, OPUNC01G26570

The pathway described above is: diacylglycerol and triacylglycerol biosynthesis

Identifier: TRIGLSYN-PWY
Synonyms: triglyceride biosynthesis; Kennedy pathway; TAG biosynthesis
Pathway class: Fatty Acid and Lipid Biosynthesis
Linked pathways: a triacyl-sn-glycerol -> triacylglycerol degradation
Evidence in the reference record: experimental
References: PMID 22910056, 16135509, 2542283, 19150427

Summary (from the reference record of this pathway):
Triacylglycerol (TAG) is the major lipid reserve in plants and animals. The assembly of TAG occurs in the endoplasmic reticulum (ER). Four consecutive reactions are catalyzed by ER membrane bound enzymes. The two intermediates, phosphatidate and 1,2-diacylglycerol, are also substrates for the synthesis of membrane lipids glycosylglycerides and phosphoglycerides. Thus, the last step in the pathway, catalyzed by diacylglycerol acyltransferase, is the only dedicated step in triacylglycerol synthesis. The traditional Kennedy pathway does not include the reaction (EC 2.3.1.158, phospholipid:diacylglycerol acyltransferase, PDAT) where phospholipid is utilized as the acyl donor in TAG formation. The role of the PDAT route in TAG biosynthesis was clearly shown in yeast[PMID 10829075]. PDAT activity in plants was demonstrated in a few oil seed plants including caster bean[PMID 10829075]. The caster bean seeds have a high content of ricinoleat in the seed oil. Ricinoleat and other unusual fatty acids are modified from acyl groups linked to phospholipids, and transferred to TAG afterwards. PDAT was proposed playing an important role in the last step. However, the contribution of PDAT to TAG biosynthesis in other plants is not clear. Overexpressing or knockout of the Arabidopsis PDAT had no effect on TAG biosynthesis[PMID 15247387, 15907694]. The constitution of different species of saturated and unsaturated fatty acids at the sn-1, sn-2, and sn-3 positions of the glycerol backbone varies among different plants, and is determined by substrate specificities of the three acyltransferases involved in this pathway. The composition of distinct fatty acids in TAG determines the quality and property of lipids of different plants, and also contributes to cold temperature sensitivity of different plants.
